AGORA2 Acinetobacter pittii AP 882: Ubiquinone and other terpenoid-quinone biosynthesis
Organism: Acinetobacter pittii AP 882
22 reactions and 7 genes.

1. oxidoreductase, EC 1.14.13.-
   2-Octaprenyl-3-methyl-6-methoxy-1,4-benzoquinone + NADPH + O2 -> H2O + NADP+ + 2-Octaprenyl-3-methyl-5-hydroxy-6-methoxy-1,4-benzoquinone  (cytosol)
   Genes: Acinetobacter_pittii_AP_882__.RAST.CDS.2104

2. 3-demethylubiquinone-9 3-o-methyltransferase, EC 2.1.1.64
   S-Adenosyl-L-methionine + 2-Octaprenyl-3-methyl-5-hydroxy-6-methoxy-1,4-benzoquinone <-> S-Adenosyl-L-homocysteine + Ubiquinone-8  (cytosol)
   Genes: Acinetobacter_pittii_AP_882__.RAST.CDS.1029

3. S-adenosylmethione:2-demthylmenaquinone methyltransferase (menaquinone 7), reversed, EC 2.1.1.163
   S-Adenosyl-L-homocysteine + H+ + Menaquinone 7 -> 2-Demethylmenaquinone 7 + S-Adenosyl-L-methionine  (cytosol)

4. 1,4-dihydroxy-2-naphthoate polyprenyltransferase, EC 2.5.1.74
   2-Demethylmenaquinone 7 + CO2 + NADH + Diphosphate -> 1,4-Dihydroxy-2-naphthoate + all-trans-Heptaprenyl diphosphate + NAD+  (cytosol)

5. 1,4-dihydroxy-2-naphthoate octaprenyltransferase, EC 2.5.1.74
   1,4-Dihydroxy-2-naphthoate + H+ + all-trans-Octaprenyl diphosphate -> 2-Demethylmenaquinol 8 + CO2 + Diphosphate  (cytosol)

6. S-adenosylmethione:2-demthylmenaquinole methyltransferase (menaquinone 8), EC 2.1.1.163
   2-Demethylmenaquinol 8 + S-Adenosyl-L-methionine -> S-Adenosyl-L-homocysteine + H+ + Menaquinol 8  (cytosol)

7. 3-Dimethylubiquinonol 3-methyltransferase, EC 2.1.1.64
   2-Octaprenyl-3-methyl-5-hydroxy-6-methoxy-1,4-benzoquinol + S-Adenosyl-L-methionine -> S-Adenosyl-L-homocysteine + H+ + Ubiquinol-8  (cytosol)

8. 2-octaprenyl-6-hydroxyphenol methylase, EC 2.1.1.222, 2.1.1.64
   2-Octaprenyl-6-hydroxyphenol + S-Adenosyl-L-methionine -> 2-Octaprenyl-6-methoxyphenol + S-Adenosyl-L-homocysteine + H+  (cytosol)
   Genes: Acinetobacter_pittii_AP_882__.RAST.CDS.1029

9. 2-octaprenyl-6-methoxyphenol hydroxylase, EC 1.14.13.-
   2-Octaprenyl-6-methoxyphenol + O2 -> 2-Octaprenyl-6-methoxy-1,4-benzoquinone + H2O  (cytosol)
   Genes: Acinetobacter_pittii_AP_882__.RAST.CDS.2103

10. 2-octaprenyl-6-methoxyphenol hydroxylase (anaerobic), EC 1.14.13.-
   2-Octaprenyl-6-methoxyphenol + 2 ATP + 3 H2O + NAD+ -> 2-Octaprenyl-6-methoxy-1,4-benzoquinol + 2 ADP + 3 H+ + NADH + 2 phosphate  (cytosol)

11. 2-Octaprenyl-6-methoxy-benzoquinol methylase, EC 2.1.1.201
   2-Octaprenyl-6-methoxy-1,4-benzoquinol + S-Adenosyl-L-methionine -> 2-Octaprenyl-3-methyl-6-methoxy- 1,4-benzoquinol + S-Adenosyl-L-homocysteine + H+  (cytosol)

12. 2-Octaprenyl-3-methyl-6-methoxy-1,4-benzoquinol hydroxylase (anaerobic), EC 1.14.13.-
   2-Octaprenyl-3-methyl-6-methoxy- 1,4-benzoquinol + 2 ATP + 3 H2O + NAD+ -> 2-Octaprenyl-3-methyl-5-hydroxy-6-methoxy-1,4-benzoquinol + 2 ADP + 3 H+ + NADH + 2 phosphate  (cytosol)

13. Chorismate pyruvate lyase, EC 4.1.3.40
   chorismate -> 4-hydroxybenzoate + Pyruvate  (cytosol)
   Genes: Acinetobacter_pittii_AP_882__.RAST.CDS.3553

14. Hydroxybenzoate octaprenyltransferase, EC 2.5.1.39
   4-hydroxybenzoate + all-trans-Octaprenyl diphosphate -> 3-Octaprenyl-4-hydroxybenzoate + Diphosphate  (cytosol)
   Genes: Acinetobacter_pittii_AP_882__.RAST.CDS.3552

15. Octaprenyl-hydroxybenzoate decarboxylase, EC 4.1.1.-
   3-Octaprenyl-4-hydroxybenzoate + H+ -> 2-Octaprenylphenol + CO2  (cytosol)

16. R04987, EC 1.14.13.-
   2-Octaprenylphenol + H+ + NADPH + O2 -> 2-Octaprenyl-6-hydroxyphenol + H2O + NADP+  (cytosol)
   Genes: Acinetobacter_pittii_AP_882__.RAST.CDS.1374

17. 2-Octaprenylphenol hydroxylase (anaerobic)
   2-Octaprenylphenol + 2 ATP + 3 H2O + NAD+ -> 2-Octaprenyl-6-hydroxyphenol + 2 ADP + 3 H+ + NADH + 2 phosphate  (cytosol)

18. 2 succinyl 6 hydroxy 2 4 cyclohexadiene 1 carboxylate synthase, EC 4.2.99.20, 2.2.1.9
   2-Oxoglutarate + H+ + Isochorismate <-> 2-Succinyl-6-hydroxy-2,4-cyclohexadiene-1-carboxylate + CO2 + Pyruvate  (cytosol)

19. O-succinylbenzoate-CoA synthase, EC 4.2.1.-
   2-Succinyl-6-hydroxy-2,4-cyclohexadiene-1-carboxylate -> H2O + o-Succinylbenzoate  (cytosol)

20. o-succinylbenzoate-CoA ligase, EC 6.2.1.26
   ATP + CoA + o-Succinylbenzoate -> AMP + Diphosphate + O-Succinylbenzoyl-CoA  (cytosol)

21. naphthoate synthase, EC 4.1.3.36
   O-Succinylbenzoyl-CoA -> CoA + 1,4-Dihydroxy-2-naphthoate  (cytosol)

22. isochorismate synthase, EC 5.4.99.6
   chorismate <-> Isochorismate  (cytosol)
   Genes: Acinetobacter_pittii_AP_882__.RAST.CDS.3574